# 13 > 5 > 3 > 3

Organism: Solanum tuberosum
Source: MapMan bin assignment (Mercator4 v7, UniTato)

Genes assigned to this bin (1):
- Soltu.DM.01G044790

Identifier: 13.5.3.3
Parent bin: DNA damage response > nonhomologous end-joining (NHEJ) repair > double-strand-break ligation
